# Photosynthesis > photophosphorylation > photosystem II > photosynthetic acclimation > non-photochemical quenching (NPQ) > qE/qZ-type quenching > xanthophyll cycle > zeaxanthin epoxidase (ZEP)

Organism: Solanum lycopersicum
Source: MapMan bin assignment (PLAZA 5.0)

Genes assigned to this bin (1):
- ZEP (zeaxanthin epoxidase, chloroplastic)

Identifier: 1.1.1.5.3.1.2.2
Parent bin: Photosynthesis > photophosphorylation > photosystem II > photosynthetic acclimation > non-photochemical quenching (NPQ) > qE/qZ-type quenching > xanthophyll cycle
